One subsystem of EMBL GEMs Rhodococcus jostii RHA1, a genome-scale metabolic model of Rhodococcus jostii RHA1: 3 reactions and 4 genes.
The model file names no subsystems; reactions are grouped by the subsystem or pathway that their identifiers have in BiGG, VMH, KEGG or MetaCyc, so a group may be only a fragment of its pathway.

reaction | equation | compartment | EC | gene rule | PMID
Ferredoxin---NADP+ reductase | H+ + NADP+ + 2 Reduced ferredoxin <=> NADPH + 2 Oxidized ferredoxin | cytosol | 1.18.1.2 | - | -
Mehler reaction | H+ + NADPH + 0.5 O2 => H2O + NADP+ | cytosol | 1.6.3.2 | WP_011594599.1 or WP_011596398.1 | -
Succinate dehydrogenase (periplasm) | Succinate [cytosol] + Plastoquinone [periplasm] => Fumarate [cytosol] + Plastoquinol [periplasm] | several | - | WP_011599552.1 and WP_011599553.1 | -

Subsystem: Photosynthesis